UMP biosynthesis via salvage pathway in Dothidotthia symphoricarpi CBS 119687

Class: Pyrimidine metabolism. Proteins placed by automatic annotation (unreviewed entries).

Other members. Genes: P153DRAFT_366984 (A0A6A6AE74)
